Organism: Ruegeria arenilitoris. Proteins placed by automatic annotation (unreviewed entries).

Sub-pathway: 7,8-dihydroneopterin triphosphate from GTP
Step 1 of 1: GTP cyclohydrolase I (EC 3.5.4.16). Genes: folE2 (RUA8715_01017, A0A238JY41)
  GTP + H2O = 7,8-dihydroneopterin 3'-triphosphate + formate + H(+) [RHEA:17473]

Pathway: 7,8-dihydroneopterin triphosphate biosynthesis (cofactor biosynthesis) in Ruegeria arenilitoris.
